One subsystem of AGORA2 Enterococcus faecalis ERR1203928, a genome-scale metabolic model of Enterococcus faecalis ERR1203928, version 2.01: 5 reactions and 6 genes.

reaction | equation | compartment | EC | gene rule | PMID
Alanine glyoxylate aminotransferase (irreversible) | L-alanine + glyoxylate → Glycine + Pyruvate | cytosol | 2.6.1.44 | ERR1203928.contigs.RAST.CDS.1224 and ERR1203928.contigs.RAST.CDS.1224 | -
Alanine Racemase | L-alanine ⇌ D-alanine | cytosol | 5.1.1.1 | ERR1203928.contigs.RAST.CDS.946 | -
D-alanine--D-alanine ligase (EC 6.3.2.4) | 2 D-alanine + ATP → ADP + D-Alanyl-D-alanine + H+ + phosphate | cytosol | 6.3.2.4 | - | -
L-Asparagine Amidohydrolase / Cyanoamino Acid Metabolism / Nitrogen Metabolism Ec:3.5.1.1 Ec:3.5.1.38 | L-asparagine + H2O → L-aspartate + Ammonium | cytosol | 3.5.1.38 | ERR1203928.contigs.RAST.CDS.1857 | -
Aspartate Transaminase | 2-Oxoglutarate + L-aspartate ⇌ L-glutamate + Oxaloacetate | cytosol | 2.6.1.1 | ERR1203928.contigs.RAST.CDS.611 or ERR1203928.contigs.RAST.CDS.905 or ERR1203928.contigs.RAST.CDS.2437 | -

Genes: ERR1203928.contigs.RAST.CDS.1224, ERR1203928.contigs.RAST.CDS.946, ERR1203928.contigs.RAST.CDS.611, ERR1203928.contigs.RAST.CDS.905, ERR1203928.contigs.RAST.CDS.2437, ERR1203928.contigs.RAST.CDS.1857

Subsystem: Alanine and aspartate metabolism